A KEGG organism pathway
Organism: Citrobacter werkmanii (Prokaryotes > Bacteria > Enterobacteria > Citrobacter)
Genes are placed on KEGG's reference pathway by orthology. The organism may not use every step.

[Reaction sequence 1]
1) Ascorbate => L-Ascorbate 6-phosphate. Protein N(pi)-phospho-L-histidine + Ascorbate <=> Protein histidine + L-Ascorbate 6-phosphate (R07671, EC 2.7.1.194). Catalysed by ascorbate PTS system EIIA or EIIAB component: CO701_19505; ascorbate PTS system EIIB component: CO701_19510; ascorbate PTS system EIIC component: CO701_19515.
2) L-Ascorbate 6-phosphate => 3-Dehydro-L-gulonate 6-phosphate. L-Ascorbate 6-phosphate + H2O <=> 3-Dehydro-L-gulonate 6-phosphate (R07677, EC 3.1.1.-). Catalysed by L-ascorbate 6-phosphate lactonase: CO701_19520.
3) 3-Dehydro-L-gulonate 6-phosphate => L-Xylulose 5-phosphate. 3-Dehydro-L-gulonate 6-phosphate + H+ <=> L-Xylulose 5-phosphate + CO2 (R07125, EC 4.1.1.85). Catalysed by 3-dehydro-L-gulonate-6-phosphate decarboxylase: ulaD (CO701_19500), sgbH (CO701_22915).
4) L-Xylulose 5-phosphate => L-Ribulose 5-phosphate. L-Ribulose 5-phosphate <=> L-Xylulose 5-phosphate (R03244, EC 5.1.3.22). Catalysed by L-ribulose-5-phosphate 3-epimerase: CO701_19495, CO701_22910.
5) L-Ribulose 5-phosphate <=> D-Xylulose 5-phosphate (R05850, EC 5.1.3.4). Catalysed by L-ribulose-5-phosphate 4-epimerase: araD (CO701_19490), araD (CO701_18100), araD (CO701_22905).

[Further reactions]
UDP-glucose => UDP-glucuronate. UDP-glucose + H2O + 2 NAD+ <=> UDP-glucuronate + 2 NADH + 2 H+ (R00286, EC 1.1.1.22). Catalysed by UDPglucose 6-dehydrogenase: CO701_07840.
D-Glucarate <=> 5-Dehydro-4-deoxy-D-glucarate. D-Glucarate <=> 5-Dehydro-4-deoxy-D-glucarate + H2O (R02752, EC 4.2.1.40). Catalysed by glucarate dehydratase: gudD (CO701_03470).
5-Dehydro-4-deoxy-D-glucarate <=> 2-Hydroxy-3-oxopropanoate + Pyruvate. 5-Dehydro-4-deoxy-D-glucarate <=> Pyruvate + 2-Hydroxy-3-oxopropanoate (R02754, EC 4.1.2.20). Catalysed by 2-dehydro-3-deoxyglucarate aldolase: CO701_00840.
2-Hydroxy-3-oxopropanoate + Pyruvate <=> 2-Dehydro-3-deoxy-D-glucarate (R03277, EC 4.1.2.20). Catalysed by 2-dehydro-3-deoxyglucarate aldolase: CO701_00840.
D-Glucarate <=> 2-Dehydro-3-deoxy-D-glucarate. D-Glucarate <=> 2-Dehydro-3-deoxy-D-glucarate + H2O (R08056, EC 4.2.1.40). Catalysed by glucarate dehydratase: gudD.
L-Galactonate => D-Tagaturonate. L-Galactonate + NAD+ <=> D-Tagaturonate + NADH + H+ (R12146, EC 1.1.1.414). Catalysed by L-galactonate 5-dehydrogenase: CO701_18655.
3-Dehydro-L-gulonate <=> (4R,5S)-4,5,6-Trihydroxy-2,3-dioxohexanoate. 3-Dehydro-L-gulonate + NAD+ <=> (4R,5S)-4,5,6-Trihydroxy-2,3-dioxohexanoate + NADH + H+ (R02637, EC 1.1.1.130). Catalysed by 3-dehydro-L-gulonate 2-dehydrogenase: CO701_22940.
3-Dehydro-L-gulonate <=> (4R,5S)-4,5,6-Trihydroxy-2,3-dioxohexanoate. 3-Dehydro-L-gulonate + NADP+ <=> (4R,5S)-4,5,6-Trihydroxy-2,3-dioxohexanoate + NADPH + H+ (R02639, EC 1.1.1.130). Catalysed by 3-dehydro-L-gulonate 2-dehydrogenase: CO701_22940.
D-Galactarate <=> 5-Dehydro-4-deoxy-D-glucarate. D-Galactarate <=> 5-Dehydro-4-deoxy-D-glucarate + H2O (R05608, EC 4.2.1.42). Catalysed by galactarate dehydratase: garD (CO701_00830); L-talarate/galactarate dehydratase: CO701_10195.
3-Dehydro-L-gulonate => 3-Dehydro-L-gulonate 6-phosphate. 3-Dehydro-L-gulonate + ATP <=> 3-Dehydro-L-gulonate 6-phosphate + ADP (R07127, EC 2.7.1.53). Catalysed by L-xylulokinase: CO701_22920.

Name of this pathway: Ascorbate and aldarate metabolism - Citrobacter werkmanii
KEGG pathway cwe00053
Class: Metabolism > Carbohydrate metabolism

[Modules complete in this genome]
Ascorbate degradation, ascorbate => D-xylulose-5P (M00550)
